Organism: Zymomonas mobilis subsp. mobilis ATCC 10988. Proteins placed by automatic annotation (unreviewed entries).

Sub-pathway: L-threonine from L-aspartate
Step 1 of 5: aspartate kinase (EC 2.7.2.4). Genes: Zmob_1486 (A0A0H3FZR5)
  L-aspartate + ATP = 4-phospho-L-aspartate + ADP [RHEA:23776]
Step 2 of 5: aspartate-semialdehyde dehydrogenase (EC 1.2.1.11). Genes: asd (Zmob_1700, A0A0H3G0L9)
  L-aspartate 4-semialdehyde + phosphate + NADP(+) = 4-phospho-L-aspartate + NADPH + H(+) [RHEA:24284]
Step 4 of 5: homoserine kinase (EC 2.7.1.39). Genes: thrB (Zmob_1538, A0A0H3G3I4)
  L-homoserine + ATP = O-phospho-L-homoserine + ADP + H(+) [RHEA:13985]
Step 5 of 5: threonine synthase (EC 4.2.3.1). Genes: Zmob_1277 (A0A0H3G2T4)
  O-phospho-L-homoserine + H2O = L-threonine + phosphate [RHEA:10840]

Not placed at a step:
Other members. Genes: Zmob_1010 (A0A0H3FYK2)

Pathway: L-threonine biosynthesis (amino-acid biosynthesis) in Zymomonas mobilis subsp. mobilis ATCC 10988.
